Methionine biosynthesis in Cardiobacterium hominis NCTC10426

Genome GCF_900637305.1 (Gammaproteobacteria); 6 of 10 orthologous groups present.

- ThrA, Homoserine dehydrogenase (COG0460; EC 1.1.1.3): EL199_RS09410 (WP_040355560.1, 436 aa)
- MetA, Homoserine O-succinyltransferase (COG1897; EC 2.3.1.46): EL199_RS00465 (WP_004142740.1, 350 aa)
- MetC, Cystathionine gamma-synthase (COG0626; EC 2.5.1.48): EL199_RS00830 (WP_004141263.1, 392 aa)
- MET17, O-acetylhomoserine sulfhydrylase (COG2873; EC 2.5.1.49): EL199_RS04935 (WP_232008349.1, 329 aa)
- MetE, Methionine synthase II (cobalamin-independent) (COG0620; EC 2.1.1.14): EL199_RS04505 (WP_004139166.1, 759 aa)
- MetK, S-adenosylmethionine synthetase (COG0192; EC 2.5.1.6): EL199_RS08845 (WP_004142193.1, 381 aa)
Not found in this genome: MET2 (COG2021), MetH1 (COG0646), MetH2 (COG1410), MetK2 (COG1812)
